Protein translocation > chloroplast > inner envelope TIC translocation system > AAA-ATPase motor complex
Physcomitrium patens, MapMan bin assignment (PLAZA 5.0)

Identifier: 23.1.3.4
Parent bin: Protein translocation > chloroplast > inner envelope TIC translocation system
Child terms with annotated genes: Protein translocation > chloroplast > inner envelope TIC translocation system > AAA-ATPase motor complex > FtsH12-FtsHi subcomplex (4); Protein translocation > chloroplast > inner envelope TIC translocation system > AAA-ATPase motor complex > malate dehydrogenase component (2)

Protein translocation > chloroplast > inner envelope TIC translocation system > AAA-ATPase motor complex > FtsH12-FtsHi subcomplex (4):
LOC112281297, LOC112281625, LOC112284834, LOC112294509

Protein translocation > chloroplast > inner envelope TIC translocation system > AAA-ATPase motor complex > malate dehydrogenase component (2):
LOC112294408, Pp3c14_9020
